A KEGG organism pathway
Organism: Parabacteroides johnsonii (Prokaryotes > Bacteria > Bacteroidota > Parabacteroides)
Projected from a reference pathway through KEGG orthologs, so not all of it need apply to this organism.

## Reactions
* L-Methionine => S-Adenosyl-L-methionine. Orthophosphate + Diphosphate + S-Adenosyl-L-methionine <=> ATP + L-Methionine + H2O (R00177, EC 2.5.1.6). Catalysed by S-adenosylmethionine synthetase: metK (LK449_14115).
* cis-beta-D-Glucosyl-2-hydroxycinnamate => cis-2-Hydroxycinnamate. cis-beta-D-Glucosyl-2-hydroxycinnamate + H2O <=> cis-2-Hydroxycinnamate + D-Glucose (R04998, EC 3.2.1.21). Catalysed by beta-glucosidase: LK449_09705, LK449_14555.

The pathway described above: Biosynthesis of various plant secondary metabolites - Parabacteroides johnsonii
KEGG pathway pjo00999
Class: Metabolism > Biosynthesis of other secondary metabolites
